Oxidative phosphorylation in Promicromonospora sukumoe

Class: Energy metabolism. Proteins placed by automatic annotation (unreviewed entries).

Member: cytochrome-c oxidase (EC 7.1.1.9). Genes: FHX71_003037 (A0A7W3JA89)
  4 Fe(II)-[cytochrome c] + O2 + 8 H(+)(in) = 4 Fe(III)-[cytochrome c] + 2 H2O + 4 H(+)(out) [RHEA:11436]
